A KEGG organism pathway
Organism: Halothece sp. PCC 7418 (Prokaryotes > Bacteria > Cyanobacteriota > Halothece)
Genes are placed on KEGG's reference pathway by orthology. The organism may not use every step.

[Reactions]
* Benzoyl phosphate => Benzoate. Benzoyl phosphate + H2O <=> Benzoate + Orthophosphate (R01421, EC 3.6.1.7). Catalysed by acylphosphatase: PCC7418_1654.
* Phenol => 4-Hydroxybenzoate. 4-Hydroxybenzoate <=> Phenol + CO2 (R01238, EC 4.1.1.61). Catalysed by flavin prenyltransferase: PCC7418_0947.

Name of this pathway: Aminobenzoate degradation - Halothece sp. PCC 7418
KEGG pathway hao00627
Class: Metabolism > Xenobiotics biodegradation and metabolism
